# Pentose phosphate pathway - Desulfurococcus mucosus
KEGG pathway dmu00030
Organism: Desulfurococcus mucosus (Prokaryotes > Archaea > Thermoproteota > Desulfurococcus)
The steps and any description are KEGG's general ones. This genome's genes are matched to them by orthology.
Only part of this genome's gene assignments is listed here.
Class: Metabolism > Carbohydrate metabolism

[Pentose phosphate pathway, archaea, fructose-6P => ribose-5P (module M00580, complete in this genome)]
1) D-Fructose 6-phosphate <=> D-arabino-Hex-3-ulose 6-phosphate. D-arabino-Hex-3-ulose 6-phosphate <=> D-Fructose 6-phosphate (R05339, EC 5.3.1.27). Catalysed by 6-phospho-3-hexuloisomerase: Desmu_0950.
2) D-arabino-Hex-3-ulose 6-phosphate <=> D-Ribulose 5-phosphate. D-Ribulose 5-phosphate + Formaldehyde <=> D-arabino-Hex-3-ulose 6-phosphate (R05338, EC 4.1.2.43). Catalysed by 3-hexulose-6-phosphate synthase: Desmu_0149.
3) D-Ribulose 5-phosphate <=> D-Ribose 5-phosphate. D-Ribose 5-phosphate <=> D-Ribulose 5-phosphate (R01056, EC 5.3.1.6). Catalysed by ribose 5-phosphate isomerase A: Desmu_0723; ribose 5-phosphate isomerase B: Desmu_0022.

[Further reactions]
D-Fructose 6-phosphate <=> alpha-D-Glucose 6-phosphate. alpha-D-Glucose 6-phosphate <=> D-Fructose 6-phosphate (R13199, EC 5.3.1.9). Catalysed by glucose/mannose-6-phosphate isomerase: Desmu_0068.
alpha-D-Glucose 6-phosphate <=> beta-D-Glucose 6-phosphate (R02739, EC 5.3.1.9). Catalysed by glucose/mannose-6-phosphate isomerase: Desmu_0068.
D-Fructose 1,6-bisphosphate <=> D-Glyceraldehyde 3-phosphate. D-Fructose 1,6-bisphosphate <=> Glycerone phosphate + D-Glyceraldehyde 3-phosphate (R01068, EC 4.1.2.13). Catalysed by fructose 1,6-bisphosphate aldolase/phosphatase: fructose-bisphosphate aldolase (Desmu_1239); fructose-bisphosphate aldolase, class I: Desmu_0358.
D-Ribose 5-phosphate <=> 5-Phospho-alpha-D-ribose 1-diphosphate. ATP + D-Ribose 5-phosphate <=> AMP + 5-Phospho-alpha-D-ribose 1-diphosphate (R01049, EC 2.7.6.1). Catalysed by ribose-phosphate pyrophosphokinase: Desmu_0589.
D-Glyceraldehyde => D-Glycerate. D-Glyceraldehyde + H2O + Oxidized ferredoxin <=> D-Glycerate + H+ + Reduced ferredoxin (R08571, EC 1.2.7.5). Catalysed by aldehyde:ferredoxin oxidoreductase: Desmu_0114.
D-Glyceraldehyde 3-phosphate => 3-Phospho-D-glycerate. D-Glyceraldehyde 3-phosphate + NADP+ + H2O <=> 3-Phospho-D-glycerate + NADPH + H+ (R01058, EC 1.2.1.90). Catalysed by glyceraldehyde-3-phosphate dehydrogenase [NAD(P)+]: Desmu_1044.
D-Glyceraldehyde 3-phosphate => 3-Phospho-D-glycerate. D-Glyceraldehyde 3-phosphate + NAD+ + H2O <=> 3-Phospho-D-glycerate + NADH + H+ (R10860, EC 1.2.1.90). Catalysed by glyceraldehyde-3-phosphate dehydrogenase [NAD(P)+]: Desmu_1044.
D-Fructose 1,6-bisphosphate => D-Fructose 6-phosphate. D-Fructose 1,6-bisphosphate + H2O <=> D-Fructose 6-phosphate + Orthophosphate (R00762, EC 3.1.3.11). Catalysed by fructose 1,6-bisphosphate aldolase/phosphatase: fructose-bisphosphate aldolase.
alpha-D-Glucose 6-phosphate <=> beta-D-Fructose 6-phosphate (R02740, EC 5.3.1.9). Catalysed by glucose/mannose-6-phosphate isomerase: Desmu_0068.
D-Ribose <=> D-Ribose 5-phosphate. ATP + D-Ribose <=> ADP + D-Ribose 5-phosphate (R01051, EC 2.7.1.15). Catalysed by ribokinase: Desmu_0887.
alpha-D-Ribose 1-phosphate <=> D-Ribose 5-phosphate (R01057, EC 5.4.2.2, 5.4.2.7). Catalysed by phosphomannomutase / phosphoglucomutase: Desmu_0154; phosphopentomutase: Desmu_0306.
2-Deoxy-D-ribose 1-phosphate <=> 2-Deoxy-D-ribose 5-phosphate (R02749, EC 5.4.2.7). Catalysed by phosphopentomutase: Desmu_0306.
2-Deoxy-D-ribose 5-phosphate <=> D-Glyceraldehyde 3-phosphate. 2-Deoxy-D-ribose 5-phosphate <=> D-Glyceraldehyde 3-phosphate + Acetaldehyde (R01066, EC 4.1.2.4). Catalysed by deoxyribose-phosphate aldolase: Desmu_0683.
Deoxyribose <=> 2-Deoxy-D-ribose 5-phosphate. 2-Deoxy-D-ribose 5-phosphate + ADP <=> Deoxyribose + ATP (R02750, EC 2.7.1.15). Catalysed by ribokinase: Desmu_0887.
D-Ribose 1,5-bisphosphate <=> D-Ribulose 1,5-bisphosphate (R10555, EC 5.3.1.29). Catalysed by ribose 1,5-bisphosphate isomerase: Desmu_0715.
alpha-D-Ribose 1-phosphate => D-Ribose 1,5-bisphosphate. alpha-D-Ribose 1-phosphate + ATP <=> D-Ribose 1,5-bisphosphate + ADP (R13089, EC 2.7.1.239). Catalysed by alpha-D-ribose-1-phosphate 5-kinase (ATP): cytidine (Desmu_0357).

[Modules complete in this genome]
PRPP biosynthesis, ribose-5P => PRPP (M00005)
Pentose phosphate pathway, archaea, fructose-6P => ribose-5P (M00580)
Pentose bisphosphate pathway (nucleoside degradation), archaea, nucleoside/NMP => 3-PGA/glycerone phosphate (M00968)
